# Pinene, camphor and geraniol degradation - Nitrospirillum viridazoti
KEGG pathway nao00907
Organism: Nitrospirillum viridazoti (Prokaryotes > Bacteria > Alphaproteobacteria > Nitrospirillum)
Genes are placed on KEGG's reference pathway by orthology. The organism may not use every step.
Class: Metabolism > Metabolism of terpenoids and polyketides

[Reactions]
3-Hydroxy-3-(4-methylpent-3-en-1-yl)glutaryl-CoA => 7-Methyl-3-oxo-6-octenoyl-CoA. 3-Hydroxy-3-(4-methylpent-3-en-1-yl)glutaryl-CoA <=> 7-Methyl-3-oxo-6-octenoyl-CoA + Acetate (R08090, EC 4.1.3.4). Catalysed by hydroxymethylglutaryl-CoA lyase: Y958_25440, Y958_30710.
7-Methyl-3-oxo-6-octenoyl-CoA => 5-Methylhex-4-enoyl-CoA. 7-Methyl-3-oxo-6-octenoyl-CoA + CoA <=> 5-Methylhex-4-enoyl-CoA + Acetyl-CoA (R08091, EC 2.3.1.16). Catalysed by acetyl-CoA acyltransferase: Y958_02725, Y958_14765.
(2E)-5-Methylhexa-2,4-dienoyl-CoA => 3-Hydroxy-5-methylhex-4-enoyl-CoA. (2E)-5-Methylhexa-2,4-dienoyl-CoA + H2O <=> 3-Hydroxy-5-methylhex-4-enoyl-CoA (R08093, EC 4.2.1.17). Catalysed by enoyl-CoA hydratase: Y958_25815; 3-hydroxyacyl-CoA dehydrogenase / enoyl-CoA hydratase / 3-hydroxybutyryl-CoA epimerase: Y958_18470.
3-Hydroxy-5-methylhex-4-enoyl-CoA => 5-Methyl-3-oxo-4-hexenoyl-CoA. 3-Hydroxy-5-methylhex-4-enoyl-CoA + NAD+ <=> 5-Methyl-3-oxo-4-hexenoyl-CoA + NADH + H+ (R08094, EC 1.1.1.35). Catalysed by 3-hydroxyacyl-CoA dehydrogenase / enoyl-CoA hydratase / 3-hydroxybutyryl-CoA epimerase: Y958_18470.
5-Methyl-3-oxo-4-hexenoyl-CoA => 3-Methylcrotonyl-CoA. 5-Methyl-3-oxo-4-hexenoyl-CoA + CoA <=> 3-Methylcrotonyl-CoA + Acetyl-CoA (R08095, EC 2.3.1.16). Catalysed by acetyl-CoA acyltransferase: Y958_02725, Y958_14765.
cis-2-Methyl-5-isopropylhexa-2,5-dienoyl-CoA => 3-Hydroxy-2,6-dimethyl-5-methylene-heptanoyl-CoA. cis-2-Methyl-5-isopropylhexa-2,5-dienoyl-CoA + H2O <=> 3-Hydroxy-2,6-dimethyl-5-methylene-heptanoyl-CoA (R06411, EC 4.2.1.17). Catalysed by enoyl-CoA hydratase: Y958_25815; 3-hydroxyacyl-CoA dehydrogenase / enoyl-CoA hydratase / 3-hydroxybutyryl-CoA epimerase: Y958_18470.
trans-2-Methyl-5-isopropylhexa-2,5-dienoyl-CoA => 3-Hydroxy-2,6-dimethyl-5-methylene-heptanoyl-CoA. trans-2-Methyl-5-isopropylhexa-2,5-dienoyl-CoA + H2O <=> 3-Hydroxy-2,6-dimethyl-5-methylene-heptanoyl-CoA (R06412, EC 4.2.1.17). Catalysed by enoyl-CoA hydratase: Y958_25815; 3-hydroxyacyl-CoA dehydrogenase / enoyl-CoA hydratase / 3-hydroxybutyryl-CoA epimerase: Y958_18470.
